# Novobiocin biosynthesis - Mixta hanseatica
KEGG pathway mhan00401
Organism: Mixta hanseatica (Prokaryotes > Bacteria > Enterobacteria > Mixta)
Derived from the reference map by orthology, which does not show that the pathway is active here.
Only part of this genome's gene assignments is listed here.
Class: Metabolism > Biosynthesis of other secondary metabolites

Reactions
  L-Tyrosine <=> 3-(4-Hydroxyphenyl)pyruvate. L-Tyrosine + 2-Oxoglutarate <=> 3-(4-Hydroxyphenyl)pyruvate + L-Glutamate (R00734, EC 2.6.1.1, 2.6.1.57, 2.6.1.9). Catalysed by aspartate aminotransferase: K6958_07905; histidinol-phosphate aminotransferase: hisC (K6958_13070); aromatic-amino-acid transaminase: K6958_18520.
  Prephenate => 3-(4-Hydroxyphenyl)pyruvate. Prephenate + NAD+ <=> 3-(4-Hydroxyphenyl)pyruvate + CO2 + NADH + H+ (R01728, EC 1.3.1.12). Catalysed by chorismate mutase / prephenate dehydrogenase: tyrA (K6958_16120).
